Glutathione metabolism in Rugamonas rivuli

Class: Sulfur metabolism. Proteins placed by automatic annotation (unreviewed entries).

Member: glutathione gamma-glutamate hydrolase (EC 3.4.19.13); gamma-glutamyltransferase (EC 2.3.2.2). Genes: ggt (GEV01_10950, A0A843SD80)
  glutathione + H2O = L-cysteinylglycine + L-glutamate [RHEA:28807]
  an N-terminal (5-L-glutamyl)-[peptide] + an alpha-amino acid = 5-L-glutamyl amino acid + an N-terminal L-alpha-aminoacyl-[peptide] [RHEA:23904]
  an S-substituted glutathione + H2O = an S-substituted L-cysteinylglycine + L-glutamate [RHEA:59468]
Member: glutathione gamma-glutamate hydrolase (EC 3.4.19.13); gamma-glutamyltransferase (EC 2.3.2.2). Genes: ggt (GEV01_13745, A0A843SDL9)
  an S-substituted glutathione + H2O = an S-substituted L-cysteinylglycine + L-glutamate [RHEA:59468]
  an N-terminal (5-L-glutamyl)-[peptide] + an alpha-amino acid = 5-L-glutamyl amino acid + an N-terminal L-alpha-aminoacyl-[peptide] [RHEA:23904]
  glutathione + H2O = L-cysteinylglycine + L-glutamate [RHEA:28807]
